Pathway: Peptidoglycan biosynthesis - Stenotrophomonas cyclobalanopsidis
KEGG pathway scyc00550
Organism: Stenotrophomonas cyclobalanopsidis (Prokaryotes > Bacteria > other Gammaproteobacteria > Stenotrophomonas)
Projected from a reference pathway through KEGG orthologs, so not all of it need apply to this organism.
Only part of this genome's gene assignments is listed here.
Class: Metabolism > Glycan biosynthesis and metabolism

Peptidoglycan is a macromolecule made of long aminosugar strands cross-linked by short peptides. It forms the cell wall in bacteria surrounding the cytoplasmic membrane. The glycan strands are typically comprised of repeating N-acetylglucosamine (GlcNAc) and N-acetylmuramic acid (MurNAc) disaccharides. Each MurNAc is linked to a peptide of three to five amino acid residues. Disaccharide subunits are first assembled on the cytoplasmic side of the bacterial membrane on a polyisoprenoid anchor (lipid I and II). Polymerization of disaccharide subunits by transglycosylases and cross-linking of glycan strands by transpeptidases occur on the other side of the membrane. Bacterial cell wall biosynthesis inhibitors form a major class of antibiotics.

Reactions:
UDP-N-acetyl-alpha-D-glucosamine => UDP-N-acetyl-3-(1-carboxyvinyl)-D-glucosamine. Phosphoenolpyruvate + UDP-N-acetyl-alpha-D-glucosamine <=> UDP-N-acetyl-3-(1-carboxyvinyl)-D-glucosamine + Orthophosphate (R00660, EC 2.5.1.7). Catalysed by UDP-N-acetylglucosamine 1-carboxyvinyltransferase: murA (AB1723_01000).
UDP-N-acetyl-3-(1-carboxyvinyl)-D-glucosamine => UDP-N-acetylmuramate. UDP-N-acetylmuramate + NAD+ <=> UDP-N-acetyl-3-(1-carboxyvinyl)-D-glucosamine + NADH + H+ (R03191, EC 1.3.1.98). Catalysed by UDP-N-acetylmuramate dehydrogenase: murB (AB1723_04580).
UDP-N-acetylmuramate => UDP-N-acetylmuramoyl-L-alanine. ATP + UDP-N-acetylmuramate + L-Alanine <=> ADP + Orthophosphate + UDP-N-acetylmuramoyl-L-alanine (R03193, EC 6.3.2.8). Catalysed by UDP-N-acetylmuramate--alanine ligase: murC (AB1723_18675).
UDP-N-acetylmuramoyl-L-alanyl-gamma-D-glutamyl-L-lysine + D-Alanyl-D-alanine => UDPMurNAc(oyl-L-Ala-D-gamma-Glu-L-Lys-D-Ala-D-Ala). ATP + UDP-N-acetylmuramoyl-L-alanyl-gamma-D-glutamyl-L-lysine + D-Alanyl-D-alanine <=> ADP + Orthophosphate + UDPMurNAc(oyl-L-Ala-D-gamma-Glu-L-Lys-D-Ala-D-Ala) (R04573, EC 6.3.2.10). Catalysed by UDP-N-acetylmuramoyl-tripeptide--D-alanyl-D-alanine ligase: murF (AB1723_18655).
UDPMurNAc(oyl-L-Ala-D-gamma-Glu-L-Lys-D-Ala-D-Ala) + di-trans,poly-cis-Undecaprenyl phosphate => MurAc(oyl-L-Ala-D-gamma-Glu-L-Lys-D-Ala-D-Ala)-diphospho-undecaprenol. UDPMurNAc(oyl-L-Ala-D-gamma-Glu-L-Lys-D-Ala-D-Ala) + di-trans,poly-cis-Undecaprenyl phosphate <=> UMP + MurAc(oyl-L-Ala-D-gamma-Glu-L-Lys-D-Ala-D-Ala)-diphospho-undecaprenol (R05629, EC 2.7.8.13). Catalysed by phospho-N-acetylmuramoyl-pentapeptide-transferase: mraY (AB1723_18660).
MurAc(oyl-L-Ala-D-gamma-Glu-L-Lys-D-Ala-D-Ala)-diphospho-undecaprenol => Undecaprenyl-diphospho-N-acetylmuramoyl-(N-acetylglucosamine)-L-alanyl-gamma-D-glutamyl-L-lysyl-D-alanyl-D-alanine. MurAc(oyl-L-Ala-D-gamma-Glu-L-Lys-D-Ala-D-Ala)-diphospho-undecaprenol + UDP-N-acetyl-alpha-D-glucosamine <=> Undecaprenyl-diphospho-N-acetylmuramoyl-(N-acetylglucosamine)-L-alanyl-gamma-D-glutamyl-L-lysyl-D-alanyl-D-alanine + UDP (R05662, EC 2.4.1.227). Catalysed by UDP-N-acetylglucosamine--N-acetylmuramyl-(pentapeptide) pyrophosphoryl-undecaprenol N-acetylglucosamine transferase: murG (AB1723_18670).
UDP-N-acetylmuramoyl-L-alanyl-D-glutamate => UDP-N-acetylmuramoyl-L-alanyl-gamma-D-glutamyl-meso-2,6-diaminopimelate. ATP + UDP-N-acetylmuramoyl-L-alanyl-D-glutamate + meso-2,6-Diaminoheptanedioate <=> ADP + Orthophosphate + UDP-N-acetylmuramoyl-L-alanyl-gamma-D-glutamyl-meso-2,6-diaminopimelate (R02788, EC 6.3.2.13). Catalysed by UDP-N-acetylmuramoyl-L-alanyl-D-glutamate--2,6-diaminopimelate ligase: AB1723_18650.
UDP-N-acetylmuramoyl-L-alanyl-gamma-D-glutamyl-meso-2,6-diaminopimelate + D-Alanyl-D-alanine => UDP-N-acetylmuramoyl-L-alanyl-D-glutamyl-6-carboxy-L-lysyl-D-alanyl-D-alanine. ATP + UDP-N-acetylmuramoyl-L-alanyl-gamma-D-glutamyl-meso-2,6-diaminopimelate + D-Alanyl-D-alanine <=> ADP + Orthophosphate + UDP-N-acetylmuramoyl-L-alanyl-D-glutamyl-6-carboxy-L-lysyl-D-alanyl-D-alanine (R04617, EC 6.3.2.10). Catalysed by UDP-N-acetylmuramoyl-tripeptide--D-alanyl-D-alanine ligase: murF.
UDP-N-acetylmuramoyl-L-alanyl-D-glutamyl-6-carboxy-L-lysyl-D-alanyl-D-alanine + di-trans,poly-cis-Undecaprenyl phosphate => Undecaprenyl-diphospho-N-acetylmuramoyl-L-alanyl-D-glutamyl-meso-2,6-diaminopimeloyl-D-alanyl-D-alanine. UDP-N-acetylmuramoyl-L-alanyl-D-glutamyl-6-carboxy-L-lysyl-D-alanyl-D-alanine + di-trans,poly-cis-Undecaprenyl phosphate <=> UMP + Undecaprenyl-diphospho-N-acetylmuramoyl-L-alanyl-D-glutamyl-meso-2,6-diaminopimeloyl-D-alanyl-D-alanine (R05630, EC 2.7.8.13). Catalysed by phospho-N-acetylmuramoyl-pentapeptide-transferase: mraY.
Undecaprenyl-diphospho-N-acetylmuramoyl-L-alanyl-D-glutamyl-meso-2,6-diaminopimeloyl-D-alanyl-D-alanine => Undecaprenyl-diphospho-N-acetylmuramoyl-(N-acetylglucosamine)-L-alanyl-D-glutamyl-meso-2,6-diaminopimeloyl-D-alanyl-D-alanine. Undecaprenyl-diphospho-N-acetylmuramoyl-L-alanyl-D-glutamyl-meso-2,6-diaminopimeloyl-D-alanyl-D-alanine + UDP-N-acetyl-alpha-D-glucosamine <=> Undecaprenyl-diphospho-N-acetylmuramoyl-(N-acetylglucosamine)-L-alanyl-D-glutamyl-meso-2,6-diaminopimeloyl-D-alanyl-D-alanine + UDP (R05032, EC 2.4.1.227). Catalysed by UDP-N-acetylglucosamine--N-acetylmuramyl-(pentapeptide) pyrophosphoryl-undecaprenol N-acetylglucosamine transferase: murG.
UDP-N-acetylmuramoyl-L-alanine => UDP-N-acetyl-alpha-D-muramoyl-L-alanyl-L-glutamate. ATP + UDP-N-acetylmuramoyl-L-alanine + L-Glutamate <=> ADP + Orthophosphate + UDP-N-acetyl-alpha-D-muramoyl-L-alanyl-L-glutamate (R12272, EC 6.3.2.53). Catalysed by UDP-N-acetylmuramoyl-L-alanine---L-glutamate ligase: murD (AB1723_01245).
UDP-N-acetyl-alpha-D-muramoyl-L-alanyl-L-glutamate => UDP-N-acetylmuramoyl-L-alanyl-D-glutamate. ATP + UDP-N-acetyl-alpha-D-muramoyl-L-alanyl-L-glutamate + H2O <=> AMP + Diphosphate + UDP-N-acetylmuramoyl-L-alanyl-D-glutamate (R12271, EC 5.1.1.23). Catalysed by UDP-N-acetyl-alpha-D-muramoyl-L-alanyl-L-glutamate epimerase: murL (AB1723_01240).
UDP-N-acetyl-3-(1-carboxyvinyl)-D-glucosamine => UDP-N-acetylmuramate. UDP-N-acetylmuramate + NADP+ <=> UDP-N-acetyl-3-(1-carboxyvinyl)-D-glucosamine + NADPH + H+ (R03192, EC 1.3.1.98). Catalysed by UDP-N-acetylmuramate dehydrogenase: murB.
trans,trans-Farnesyl diphosphate => di-trans,poly-cis-Undecaprenyl diphosphate. trans,trans-Farnesyl diphosphate + 8 Isopentenyl diphosphate <=> di-trans,poly-cis-Undecaprenyl diphosphate + 8 Diphosphate (R06447, EC 2.5.1.31). Catalysed by undecaprenyl diphosphate synthase: uppS (AB1723_02460).

Other genes on the map:
ftsW (AB1723_18665): peptidoglycan glycosyltransferase [K03588; EC 2.4.99.28]
mtgA (AB1723_10050): peptidoglycan glycosyltransferase [K03814; EC 2.4.99.28]
mrcB (AB1723_10235): penicillin-binding protein 1B [K05365; EC 2.4.99.28, 3.4.16.4]
pbpC (AB1723_09880): penicillin-binding protein 1C [K05367; EC 2.4.99.28]
mrdA (AB1723_12010): penicillin-binding protein 2 [K05515; EC 3.4.16.4]
rodA (AB1723_12005): peptidoglycan glycosyltransferase [K05837; EC 2.4.99.28]
AB1723_01600: M15 family metallopeptidase [K07260; EC 3.4.17.14]
